One subsystem of EMBL GEMs Marinobacter lipolyticus SM19, a genome-scale metabolic model of Marinobacter lipolyticus SM19: 6 reactions and 4 genes.
The model file names no subsystems; reactions are grouped by the subsystem or pathway that their identifiers have in BiGG, VMH, KEGG or MetaCyc, so a group may be only a fragment of its pathway.

1. Alpha amylase, EC 3.2.1.1
   Starch → Dextrin  (extracellular space)
   Genes: WP_012138116.1

2. FORAMD, EC 3.5.1.49
   H2O + Formamide → Formate + Ammonium  (cytosol)

3. Glyoxalate carboligase, EC 4.1.1.47
   2 Glyoxylate + H+ → CO2 + 2 Hydroxy 3 oxopropanoate  (cytosol)

4. 2 hydroxy 3 oxopropionate reductase  NAD, EC 1.1.1, 1.1.1.60
   (R)-Glycerate + Nicotinamide adenine dinucleotide ⇌ H+ + Nicotinamide adenine dinucleotide - reduced + 2 Hydroxy 3 oxopropanoate  (cytosol)
   Genes: WP_012137310.1

5. Maltodextrin glucosidase  dextrin
   2 H2O + Dextrin → 2 D-Glucose  (cytosol)
   Genes: WP_012137812.1

6. Tartrate decarboxylase, EC 4.1.1.73
   H+ + L-tartrate → CO2 + (R)-Glycerate  (cytosol)
   Genes: WP_012138760.1

Genes: WP_012138116.1, WP_012137310.1, WP_012137812.1, WP_012138760.1

Subsystem: Carbohydrates and related molecules